Organism: Selaginella moellendorffii
Source: MapMan bin assignment (PLAZA 5.0)

Subgroup 1 (4):
SMO117G0270 SMO119G0341 SMO347G0434 SMO348G0057

Subgroup 2 (1):
SMO011G0025

Subgroup 3 (1):
SMO169G0289

MapMan bin: Multi-process regulation > Rop-GTPase regulatory system > RopGEF guanine nucleotide exchange factor activities
Identifier: 27.4.3
Parent bin: Multi-process regulation > Rop-GTPase regulatory system
Child terms with annotated genes: Multi-process regulation > Rop-GTPase regulatory system > RopGEF guanine nucleotide exchange factor activities > exchange factor (PRONE) (4); Multi-process regulation > Rop-GTPase regulatory system > RopGEF guanine nucleotide exchange factor activities > exchange factor (DHR2) (1); Multi-process regulation > Rop-GTPase regulatory system > RopGEF guanine nucleotide exchange factor activities > exchange factor (SWAP70) (1)
